microRNA family: miR-182-5p (seed UUGGCAA)
Species: Monodelphis domestica
Database: TargetScanHuman 8.0
Description: Members: mdo-miR-182-5p UUUGGCAAUGGUAGAACUCACA
Method: default predictions from seed matches in 3' UTRs; a lower score predicts stronger repression; sites lie in this species' sequence aligned to the human 3' UTR, and genes are matched by the human symbol

Cumulative weighted context++ score -0.4 or lower (100):
- ABHD17B (abhydrolase domain containing 17B, depalmitoylase)
- ADGRL2 (adhesion G protein-coupled receptor L2)
- ADRA2C (adrenoceptor alpha 2C)
- ANKRD27 (ankyrin repeat domain 27)
- APBA2 (amyloid beta precursor protein binding family A member 2)
- ARFGEF3 (ARFGEF family member 3)
- ARHGEF3 (Rho guanine nucleotide exchange factor 3)
- ATF7IP (activating transcription factor 7 interacting protein)
- BHLHE22 (basic helix-loop-helix family member e22)
- BMP2K (BMP2 inducible kinase)
- BRPF3 (bromodomain and PHD finger containing 3)
- C10orf32
- C8orf37
- CACNB4 (calcium voltage-gated channel auxiliary subunit beta 4)
- CBFA2T3 (CBFA2/RUNX1 partner transcriptional co-repressor 3)
- CELF1 (CUGBP Elav-like family member 1)
- CEP128 (centrosomal protein 128)
- CFL1 (cofilin 1)
- CHIC1 (cysteine rich hydrophobic domain 1)
- CHMP2B (charged multivesicular body protein 2B)
- CITED2 (Cbp/p300 interacting transactivator with ED-rich tail 2)
- CLPTM1L (CLPTM1 like)
- CNR1 (cannabinoid receptor 1)
- CORO1C (coronin 1C)
- CTTN (cortactin)
- CYRIB (CYFIP related Rac1 interactor B)
- DAAM1 (dishevelled associated activator of morphogenesis 1)
- DAB1 (DAB adaptor protein 1)
- DAB2 (DAB adaptor protein 2)
- DCUN1D1 (defective in cullin neddylation 1 domain containing 1)
- DDAH1 (dimethylarginine dimethylaminohydrolase 1)
- DENR (density regulated re-initiation and release factor)
- DNAH10OS
- DPY19L3 (dpy-19 like C-mannosyltransferase 3)
- DTNBP1 (dystrobrevin binding protein 1)
- EVI5 (ecotropic viral integration site 5)
- FAM171A1 (family with sequence similarity 171 member A1)
- FAM78A (family with sequence similarity 78 member A)
- FBXW7 (F-box and WD repeat domain containing 7)
- FOXO3 (forkhead box O3)
- FOXRED2 (FAD dependent oxidoreductase domain containing 2)
- FRS2 (fibroblast growth factor receptor substrate 2)
- FUT9 (fucosyltransferase 9)
- GNA13 (G protein subunit alpha 13)
- HAS2 (hyaluronan synthase 2)
- HSPA13 (heat shock protein family A (Hsp70) member 13)
- IGF1R (insulin like growth factor 1 receptor)
- INTS13 (integrator complex subunit 13)
- KCMF1 (potassium channel modulatory factor 1)
- KCNN3 (potassium calcium-activated channel subfamily N member 3)
- KTN1 (kinectin 1)
- LOC100010949 (protocadherin-8)
- LPP (LIM domain containing preferred translocation partner in lipoma)
- MAF (MAF bZIP transcription factor)
- MED1 (mediator complex subunit 1)
- MFAP3 (microfibril associated protein 3)
- MRTFB (myocardin related transcription factor B)
- MYRIP (myosin VIIA and Rab interacting protein)
- NAMPT (nicotinamide phosphoribosyltransferase)
- NCALD (neurocalcin delta)
- NOVA2 (NOVA alternative splicing regulator 2)
- OSBPL2 (oxysterol binding protein like 2)
- PAIP2 (poly(A) binding protein interacting protein 2)
- PC (pyruvate carboxylase)
- PPP4R2 (protein phosphatase 4 regulatory subunit 2)
- PRELID3B (PRELI domain containing 3B)
- PRRX1 (paired related homeobox 1)
- RAB6B (RAB6B, member RAS oncogene family)
- RAC1 (Rac family small GTPase 1)
- RALGPS2 (Ral GEF with PH domain and SH3 binding motif 2)
- RASA1 (RAS p21 protein activator 1)
- RECK (reversion inducing cysteine rich protein with kazal motifs)
- RHOJ (ras homolog family member J)
- RPS6KA6 (ribosomal protein S6 kinase A6)
- RTN4 (reticulon 4)
- SELENOI (selenoprotein I)
- SH3BP5 (SH3 domain binding protein 5)
- SHOX (SHOX homeobox)
- SLC35A2 (solute carrier family 35 member A2)
- SLC39A1 (solute carrier family 39 member 1)
- SLCO3A1 (solute carrier organic anion transporter family member 3A1)
- SNAP23 (synaptosome associated protein 23)
- SNX17 (sorting nexin 17)
- SNX22 (sorting nexin 22)
- SNX30 (sorting nexin family member 30)
- SSH1 (slingshot protein phosphatase 1)
- TAF15 (TATA-box binding protein associated factor 15)
- TBR1 (T-box brain transcription factor 1)
- TMEM170B (transmembrane protein 170B)
- TNFAIP8 (TNF alpha induced protein 8)
- TSPAN9 (tetraspanin 9)
- UBE2Q2 (ubiquitin conjugating enzyme E2 Q2)
- USP13 (ubiquitin specific peptidase 13)
- USP6NL (USP6 N-terminal like)
- WHR1 (winged helix repair factor 1)
- WIPI2 (WD repeat domain, phosphoinositide interacting 2)
- XPR1 (xenotropic and polytropic retrovirus receptor 1)
- YWHAG (tyrosine 3-monooxygenase/tryptophan 5-monooxygenase activation protein gamma)
- ZFC3H1 (zinc finger C3H1-type containing)
- ZFP36L1 (ZFP36 like 1 zinc finger CCCH-type)

Score from -0.4 to -0.2 (335):
PI4K2B, COBL, LRRC7, RETREG1, F13A1, PHF20, SEZ6L2, SALL4, SGMS1, CTDP1, OCRL, ARF4, MGAT5, FAM8A1, FMR1, FAM149B1, SOX2, PPP4R1L, SLC1A1, ITPR1, DGKH, DIXDC1, PALLD, CTDSP2, EGR3,
PAX5, ZFAND4, MED14, ELL2, GRM5, CERS6, NKX2-2, SLC16A9, GPR135, KLHL8, ARID2, ARHGEF12, ETF1, TNPO1, SH3KBP1, RALGPS1, HNF4G, GAN, CD164, BOD1L2, RHOQ, HMCN1, LHX1, SNX29, DCAF12,
MYCBP2, PPP1R13B, CCDC92, C2CD5, USP6, JAZF1, PTP4A1, ABL2, NRCAM, RBM5, AHCYL1, BACH2, INIP, MITF, CERS2, FOXQ1, SHC4, STK17B, TMEM218, FAM110B, ABLIM1, SMAD1, CREB1, ROCK1, PRKCE,
STARD13, FAM216A, BABAM2, KIAA1217, KIF26A, ZCCHC14, DST, UBE2R2, SIK1, NPTX2, MST4, TRPC4AP, GRIK4, UBE2L3, PPP3CA, SATB2, INSM2, VAT1, LRIG2, REEP1, CLEC2D, JAM3, ZNF704, FAM73A, PDZD4,
CCDC144A, GRIA1, SPAST, EVX2, CDC42BPA, ACTR2, RNF152, COG3, FNDC3B, PDE7B, SHOC2, FGF9, L1CAM, CEP83, GDNF, DICER1, GPR6, ONECUT3, UNC13C, TRIM37, IGDCC3, OGDH, NTN4, ZHX1, ZMPSTE24,
WDR82, INTS6, ASXL3, ONECUT2, SETD7, EIF5A2, FICD, PIK3R1, CLVS1, RNF130, VAMP3, PAIP1, WNK2, RNF207, ABHD2, NSD2, RAVER2, TAF4B, RAB3C, REV1, DGCR2, MAP1LC3B, MBLAC2, KCNH5, RAB35,
CLCN5, CHAMP1, GPR22, UBXN10, SLC33A1, RAD23B, SH3RF2, ELL, EIF3J, PTPRN2, KDELR2, ELAVL4, FGF14, LGI1, ZNF697, C9orf114, PHIP, CSRNP3, ZBTB7A, FGD4, CELF2, IVNS1ABP, UBE2D4, AL590483.1, PURA,
KPNA3, HOOK3, TOX2, MYB, DOCK4, UCK2, HES1, KPNA5, PCGF3, BICD2, RCC2, MMD, TNS1, ATP9A, SEPTIN7, BCL2, HMGCLL1, SMCR8, KCTD2, PPP3R1, NUMB, RALB, PDCD6, CCNJ, JMJD1C,
WDR47, FEM1C, KLF7, MORC3, ZFAND5, ANKRD28, CASP2, TAF4, CCDC88A, GNE, CLIC5, CLOCK, CD2AP, WASF2, CNN3, SLC35A1, LMTK1, MBNL2, PCDH18, ST8SIA3, GSPT1, PCNX1, RAB27A, EPHA3, PKN2,
PHF21B, JADE2, C1orf198, FOXK2, FOXO1, LOC100026391, TMED2, PLEKHA7, SEMA5A, PFN1, PPFIBP1, INSIG2, TCF7L2, ISL1, RDX, EPAS1, TNFSF11, PTGER3, LOC100010565, DNAJB14, ZIC2, SERTAD4, RHPN2, BCAT1, ZNRF1,
EIF4EBP2, BDNF, FOXN2, ADD3, LCA5, SMAD7, UBE2H, MTCL3, BNC2, ANLN, EBF3, COL13A1, SGMS2, SYNE2, OSTF1, ZHX2, ACVR1, LSM14A, MTSS1, MAP3K3, TOB1, LOC100024070, CADM2, EBF1, FXR1,
PBX3, CTDSP1, ZC3H6, FAM222B, SOX11, TRIO, XKR4, KIF2A, TOX3, CUL5, DOK4, ANKRD44, RWDD4, ADGRB3, ETNK2, CACNA2D2, HECW2, KIAA0408, NTNG1, GMPS, LOC100011605, EGLN1, NSG2, SPTSSB, NUDCD2,
RAPGEF5, SP3, C16orf70, IBTK, VPS26B, CACNA2D1, MAK, GRB2, SLC6A9, PPP1R12A, MOB1B, FRMD4A, CDH7, FBXW11, SH3BGRL, ZBTB41, ARID4A, MAP2K1, KIF19, CBLN4, MAPRE2, MARCKS, NYAP2, SLITRK4, TMOD2,
CELF6, CDH20, GFPT2, SLC7A8, SLC30A1, MECOM, RUNDC3B, NCS1, KLF15, USP5

Score weaker than -0.2, or not scored (395):
AEBP2, TP53INP1, SNX18, PNPLA8, TUT4, CD47, NRF1, JMY, RIMS3, ARRDC3, CHST1, PRR14L, IL5RA, CHST11, PIAS1, PCMTD1, ARSJ, INPP4A, GRID1, CNOT6L, EDC3, SYNCRIP, POU2F1, ERBB2, PLAG1,
QKI, SHANK2, RTTN, PHLDB1, MORF4L1, DNAJB9, LAMC1, MAGI1, AGO3, RSU1, PPP1R9B, ATP6V1C1, LMTK2, ELK4, FYTTD1, PLEKHM1, FRMD5, ACADSB, PPP1R11, LOC100018629, LRRC4, SOCS7, STAM2, NIPBL, DCX,
RCOR1, HHIP, PPIL1, INSIG1, TSPAN14, NMT2, PRKAR1A, ASPNAT, PHF20L1, SPIN1, ARHGDIA, MEIS2, KDM6A, LEF1, USP15, LCOR, ALDH6A1, FBXO33, GPATCH2, CACNA1B, DUSP1, IRF2BPL, NHS, CDC73, UNKL,
EML5, ZNF827, NABP1, PLOD2, NLGN2, LMNB2, ZNF532, PBX2, PLXDC2, NOP9, TUBD1, PAM, STX7, NBEAL1, CNNM3, MAP1B, ST3GAL2, ATP8A2, MIDEAS, PLCB4, LPPR4, CCDC71L, CEP41, SREK1, MAPK1IP1L,
FNBP1, NUDT3, U2SURP, PDE7A, BICD1, ZEB2, RALGDS, CHST10, ERBB4, PARPBP, SPATS2L, SMARCA5, TMEM178B, NAGPA, TFAP2B, PRDM16, TWF2, TMEM198, ANXA11, SKAP2, BCL11B, TACC1, ADGRL3, RICTOR, TBX1,
C5orf30, TRIM66, NUS1, RP1-170O19.20, VGLL3, GUF1, CDC42BPG, SAMD4A, FHIP2B, VCL, MINDY3, TAOK1, UBE3C, DMXL1, PAFAH1B2, GNAI3, AKAP13, PANK3, VANGL2, ARID3A, HOXA9, ELAPOR2, SPSB4, NAA50, BOD1L1,
ANTXR2, ESRRG, MTDH, LHX3, POU4F1, TENM4, WDR5, CRMP1, BHLHE41, FHL1, MAPRE1, ZDHHC5, SEMA6D, TAPT1, SLC22A23, FBXO42, GPHN, PDE4D, SLAIN2, ADK, ATXN1, AGO2, VAV2, PHF12, GAD2,
TSPOAP1, CPEB1, NFASC, NIPA1, BPNT2, GRHL2, SLC1A2, SOS1, SDC2, RAB10, DPYSL5, NFIC, VLDLR, SP8, FAM53C, FOXN3, CAMK2N1, SEPHS1, PCDH10, SH3BP4, CELSR1, NUDT21, NSD1, SLC4A7, CEP85L,
RNF208, TNRC6A, TLR4, KCNK10, LIMCH1, BRWD1, RNF217, CA10, STAG1, EZR, RAPGEF4, DYRK1A, TRIM71, DMRT3, IRF6, PTGR3, PLCG1, GRAMD1B, KDELR1, GABRB1, TTYH3, NEXMIF, TNS3, RCAN3, ERO1B,
DONSON, PDXDC1, ELAVL2, C20orf194, EIF3A, PLEKHA8, SPEN, GALNT2, CLCN6, RHOBTB1, SCN3A, GUCY1A2, CNNM2, ZC3H15, EPHA7, MBOAT2, WIPF1, LOC100024209, RGS17, AGO4, NUP37, PCMT1, ARHGAP6, TNK2, KDM2B,
SESN3, TIAM1, SOX5, KMT2A, NSG1, BRMS1L, MYO1D, TP73, PAX6, DCUN1D3, ADGRL1, CDK18, RAB2A, ZBTB20, EXOC4, AMOTL2, PDIA4, VAT1L, ATXN7, SLC6A6, UBN2, IGSF3, RAB3GAP2, RAB22A, ADAM10,
LOC100016409, FARP1, DYRK2, GAPVD1, FST, GPR85, MRAS, PSMG1, FEM1B, NSD3, EIF5, SAR1B, PDGFRA, ERC1, PTPRG, KIF3B, SLC9A2, THBS2, ACVR2A, SLFN12, OTUD6B, FAT3, LARP4B, MYT1L, FIGN,
PRKD1, HIF1AN, MYO9A, ADAM19, ADAT2, LOC100016606, DOT1L, BRWD3, ANKIB1, KCTD7, LOC100016648, FNBP1L, SPRY4, AREL1, USP44, S1PR1, LOC100018186, YIPF4, ZBTB37, IGSF10, PAN3, SMIM14, PDZD8, PCSK5, CAPN7,
ANKRD52, MLLT1, KIAA1549, GID4, HSDL1, MED12L, PSME4, CADM1, EI24, CAMSAP2, LDB3, ATG7, UBE2K, BSN, EFNB2, KLHL2, GNG7, FKBP15, FAM43A, SOX6, PLEKHG3, NUFIP2, EFNA5, COL25A1, RALGAPB,
ABTB3, PARD3B, ATP8A1, TTBK2, GRID2, KPNB1, KLHL28, TEAD1, ADAM22, USP36, TOX, STK38, SOCS5, NR4A3, POMGNT1, ANK3, B3GALT1, ELOVL2, DLGAP2, BEND4, IGF2BP1, CCNY, SLC12A6, FOXP2, FN1,
TMEM47, SURF2, MYO1C, GATA6, ADGRA2, RAB23, C2orf69, PRDM1, SKIL, PHF21A, PDE11A, PTAR1, MCTP2, MEF2D, NF1, ZBTB40, OGT, PNISR, KLHL18, SORT1
